EMBL GEMs Luteipulveratus halotolerans C296001: Inorganic Ion Transport and Metabolism
Organism: Luteipulveratus halotolerans C296001
35 reactions and 16 genes.
The model file names no subsystems; reactions are grouped by the subsystem or pathway that their identifiers have in BiGG, VMH, KEGG or MetaCyc, so a group may be only a fragment of its pathway.

reaction | equation | compartment | EC | gene rule | PMID
ASR: Arsenate reductase | Arsenate + 2 Reduced glutathione → Arsenite + Oxidized glutathione + H2O | cytosol | 1.20.4.1 | WP_050669100.1 | -
CAt6pp: Calcium / sodium antiporter (1:1) | Calcium [cytosol] + Sodium [periplasm] ⇌ Sodium [cytosol] + Calcium [periplasm] | several | - | - | -
CLt3_2pp: Chloride transport out via proton antiport (2:1) (periplasm) | H+ [cytosol] + 2 Chloride [periplasm] → 2 Chloride [cytosol] + H+ [periplasm] | several | - | - | -
COBALT2abcpp: Cobalt (Co+2) ABC transporter (periplasm) | ATP [cytosol] + Co2+ [cytosol] + H2O [cytosol] → ADP [cytosol] + H+ [cytosol] + Phosphate [cytosol] + Co2+ [periplasm] | several | - | WP_050672151.1 | -
COBALT2t3pp: Cobalt (Co+2) transport out via proton antiport (periplasm) | Co2+ [cytosol] + H+ [periplasm] → H+ [cytosol] + Co2+ [periplasm] | several | - | WP_050670673.1 or WP_050672156.1 | -
CU1Opp: Cuprous Oxidase (Cu+1) | 4 Cu+ + 4 H+ + O2 → 4 Cu2+ + 2 H2O | periplasm | 1.16.3 | WP_050671881.1 or WP_082221074.1 | -
CU2abcpp: Copper (Cu+2) ABC transporter (periplasm) | ATP [cytosol] + Cu2+ [cytosol] + H2O [cytosol] → ADP [cytosol] + H+ [cytosol] + Phosphate [cytosol] + Cu2+ [periplasm] | several | 3.6.3.4 | WP_050672151.1 | -
ENTERGLCT1: Glycosyl transferase | Enterochelin + UDPglucose → H+ + UDP + Enterobactin monoglycosylated | cytosol | - | - | -
ENTERGLCT2: Glycosyl transferase | UDPglucose + Enterobactin monoglycosylated → H+ + UDP + Salmochelin-S4 | cytosol | - | - | -
FDMO: FMNH2-dependent monooxygenase | Reduced FMN + Isethionic acid + O2 → FMN + Glycolaldehyde + H+ + H2O + Sulfite | cytosol | 1.14.14.5 | WP_050670363.1 or WP_050670366.1 | -
FDMO2: FMNH2-dependent monooxygenase (methanesulfonate) | Reduced FMN + Methanesulfonate + O2 → Formaldehyde + FMN + H+ + H2O + Sulfite | cytosol | 1.14.14.5 | WP_050670363.1 or WP_050670366.1 | -
FDMO3: FMNH2-dependent monooxygenase (ethanesulfonate) | Ethanesulfonate + Reduced FMN + O2 → Acetaldehyde + FMN + H+ + H2O + Sulfite | cytosol | - | WP_050670363.1 or WP_050670366.1 | -
FDMO4: FMNH2-dependent monooxygenase (butanesulfonate) | Butanesulfonate + Reduced FMN + O2 → Butanal + FMN + H+ + H2O + Sulfite | cytosol | 1.14.14.5 | WP_050670363.1 or WP_050670366.1 | -
FDMO6: FMNH2-dependent monooxygenase (sulfoacetate) | Reduced FMN + O2 + Sulfoacetate → FMN + Glyoxylate + H+ + H2O + Sulfite | cytosol | - | WP_050670363.1 or WP_050670366.1 | -
FE2abcpp: Iron (II) transport via ABC system (periplasm) | ATP [cytosol] + H2O [cytosol] + Fe2+ [periplasm] → ADP [cytosol] + Fe2+ [cytosol] + H+ [cytosol] + Phosphate [cytosol] | several | - | WP_050671402.1 | -
FEENTERtex: Enterochelin transport (secretion periplasm) | Enterochelin [periplasm] + H+ [periplasm] → H+ [cytosol] + Enterochelin [extracellular space] | several | - | - | -
FEROpp: Ferroxidase | 4 Fe2+ + 4 H+ + O2 → 4 Fe3+ + 2 H2O | periplasm | 1.16.3.1 | WP_050671881.1 or WP_082221074.1 | -
MN2t3pp: Manganese (Mn+2) transport out via proton antiport (periplasm) | Mn2+ [cytosol] + H+ [periplasm] → H+ [cytosol] + Mn2+ [periplasm] | several | - | WP_050670673.1 or WP_050672156.1 | -
MOBDabcpp: Molybdate transport via ABC system (periplasm) | ATP [cytosol] + H2O [cytosol] + Molybdate [periplasm] → ADP [cytosol] + H+ [cytosol] + Molybdate [cytosol] + Phosphate [cytosol] | several | 3.6.3.29 | - | -
NAt3_2pp: Sodium proton antiporter (H:NA is 2) (periplasm) | Sodium [cytosol] + 2 H+ [periplasm] → 2 H+ [cytosol] + Sodium [periplasm] | several | - | WP_050668320.1 | -
NAt3pp: Sodium transport out via proton antiport (cytoplasm to periplasm) | Sodium [cytosol] + H+ [periplasm] → H+ [cytosol] + Sodium [periplasm] | several | - | WP_050670459.1 or WP_050671245.1 | -
NH4tpp: Ammonia reversible transport (periplasm) | Ammonium [periplasm] ⇌ Ammonium [cytosol] | several | - | none (spontaneous) | -
O2tpp: O2 transport via diffusion (periplasm) | O2 [periplasm] ⇌ O2 [cytosol] | several | - | none (spontaneous) | -
SALCHS4tex: Salmochelin S4 transport secretion periplasm | H+ [periplasm] + Salmochelin-S4 [periplasm] → H+ [cytosol] + Salmochelin-S4 [extracellular space] | several | - | - | -
SO4t2pp: Sulfate transport in via proton symport (periplasm to cytoplasm) | H+ [periplasm] + Sulfate [periplasm] → H+ [cytosol] + Sulfate [cytosol] | several | - | - | -
ZN2abcpp: Zinc (Zn+2) ABC transporter, efflux (periplasm) | ATP [cytosol] + H2O [cytosol] + Zinc [cytosol] → ADP [cytosol] + H+ [cytosol] + Phosphate [cytosol] + Zinc [periplasm] | several | 3.6.3.5 | WP_050672151.1 | -
ZN2t3pp: Zinc (Zn+2) transport out via proton antiport (periplasm) | Zinc [cytosol] + H+ [periplasm] → H+ [cytosol] + Zinc [periplasm] | several | - | WP_050670673.1 or WP_050672156.1 | -
CD2abcpp: Cadmium (Cd+2) ABC transporter (periplasm) | ATP [cytosol] + Cadmium [cytosol] + H2O [cytosol] → ADP [cytosol] + H+ [cytosol] + Phosphate [cytosol] + Cadmium [periplasm] | several | 3.6.3.46 | WP_050672151.1 | -
CD2tpp: Cadmium (+2) transport in via permease (no H+) | Cadmium [periplasm] → Cadmium [cytosol] | several | - | - | -
CD2t3pp: Cadmium (Cd+2) transport out via proton antiport (periplasm) | Cadmium [cytosol] + H+ [periplasm] → H+ [cytosol] + Cadmium [periplasm] | several | - | WP_050670673.1 or WP_050672156.1 | -
Kt2pp: Potassium transport in via proton symport (periplasm) | H+ [periplasm] + Potassium [periplasm] → H+ [cytosol] + Potassium [cytosol] | several | - | WP_050669318.1 | -
Kt3pp: Potassium transport out via proton antiport (periplasm) | Potassium [cytosol] + H+ [periplasm] → H+ [cytosol] + Potassium [periplasm] | several | - | WP_050671245.1 | -
NI2abcpp: Nickle (Ni+2) ABC transporter (periplasm) | ATP [cytosol] + H2O [cytosol] + Nickel [cytosol] → ADP [cytosol] + H+ [cytosol] + Phosphate [cytosol] + Nickel [periplasm] | several | 3.6.3.24 | WP_050672151.1 | -
NI2uabcpp: Nickel transport via ABC system (uptake, periplasm) | ATP [cytosol] + H2O [cytosol] + Nickel [periplasm] → ADP [cytosol] + H+ [cytosol] + Nickel [cytosol] + Phosphate [cytosol] | several | 3.6.3.24 | WP_050668252.1 and WP_050671643.1 and WP_050671644.1 | -
NI2t3pp: Nickle (Ni+2) transport out via proton antiport (periplasm) | Nickel [cytosol] + H+ [periplasm] → H+ [cytosol] + Nickel [periplasm] | several | - | WP_050670673.1 or WP_050672156.1 | -

Genes: WP_050669100.1, WP_050672151.1, WP_050670673.1, WP_050672156.1, WP_050671881.1, WP_082221074.1, WP_050670363.1, WP_050670366.1, WP_050671402.1, WP_050669318.1, WP_050671245.1, WP_050668320.1, WP_050670459.1, WP_050668252.1, WP_050671643.1, WP_050671644.1